RIMKLB
Organism: Homo sapiens
Evidence: text mining, prediction, high-throughput screens or automatic expansion of pathway diagrams; not curated as such by hand
Identifier: Q9ULI2
Protein name: Beta-citrylglutamate synthase B

Text-mined or predicted regulation:
- Transcription factors without a cited paper, each regulates transcription of RIMKLB: CEBPA, CTCF, E2F4, EGR1, ETS1, GATA2, MITF, PRDM14, STAT1, TFAP2C [PAZAR, DoRothEA confidence D]; CXXC4 [ReMap, DoRothEA confidence D]; FOXA1 [HOCOMOCO, JASPAR, PAZAR, DoRothEA confidence C]